Multi-process regulation > UPR (Unfolded Protein Response) signalling > IRE1-bZIP60 pathway
Hordeum vulgare, MapMan bin assignment (PLAZA 5.0)

Identifier: 27.11.1
Parent bin: Multi-process regulation > UPR (Unfolded Protein Response) signalling
Child terms with annotated genes: Multi-process regulation > UPR (Unfolded Protein Response) signalling > IRE1-bZIP60 pathway > bifunctional protein kinase and ribonuclease (IRE1) (1); Multi-process regulation > UPR (Unfolded Protein Response) signalling > IRE1-bZIP60 pathway > transcription factor (bZIP60) (1); Multi-process regulation > UPR (Unfolded Protein Response) signalling > IRE1-bZIP60 pathway > regulatory mediator (SVB) (9)

Multi-process regulation > UPR (Unfolded Protein Response) signalling > IRE1-bZIP60 pathway > bifunctional protein kinase and ribonuclease (IRE1) (1):
- Horvu_MOREX_6H01G559700

Multi-process regulation > UPR (Unfolded Protein Response) signalling > IRE1-bZIP60 pathway > transcription factor (bZIP60) (1):
- Horvu_MOREX_7H01G554000

Multi-process regulation > UPR (Unfolded Protein Response) signalling > IRE1-bZIP60 pathway > regulatory mediator (SVB) (9):
Horvu_MOREX_1H01G302400, Horvu_MOREX_3H01G184800, Horvu_MOREX_3H01G184900, Horvu_MOREX_3H01G346100, Horvu_MOREX_4H01G188200, Horvu_MOREX_4H01G507100, Horvu_MOREX_5H01G141300, Horvu_MOREX_5H01G428100, Horvu_MOREX_7H01G463600
